Organism: Legionella antarctica. Proteins placed by automatic annotation (unreviewed entries).

Sub-pathway: malonyl-CoA from acetyl-CoA
Step 1 of 1: biotin carboxylase (EC 6.3.4.14). Genes: accC (TUM19329_05040, A0A6F8T1P3)
  N(6)-biotinyl-L-lysyl-[protein] + hydrogencarbonate + ATP = N(6)-carboxybiotinyl-L-lysyl-[protein] + ADP + phosphate + H(+) [RHEA:13501]
Step 1 of 1: acetyl-CoA carboxytransferase (EC 2.1.3.15). Genes: accA (TUM19329_13510, A0A6F8T4B0), accD (TUM19329_16390, A0A6F8T4E6)
  N(6)-carboxybiotinyl-L-lysyl-[protein] + acetyl-CoA = N(6)-biotinyl-L-lysyl-[protein] + malonyl-CoA [RHEA:54728]

Pathway: malonyl-CoA biosynthesis (lipid metabolism) in Legionella antarctica.
